A KEGG organism pathway
Organism: Paracidovorax avenae (Prokaryotes > Bacteria > Betaproteobacteria > Paracidovorax)
Genes are placed on KEGG's reference pathway by orthology. The organism may not use every step.

Genes:
Acav_0592: preprotein translocase, SecY subunit [K03076]
Acav_4454: preprotein translocase, SecE subunit [K03073]
Acav_1281: preprotein translocase, SecG subunit [K03075]
Acav_4576: protein-export membrane protein SecD [K03072]
Acav_4575: protein-export membrane protein SecF [K03074]
Acav_4577: preprotein translocase, YajC subunit [K03210]
Acav_4785: membrane protein insertase, YidC/Oxa1 family domain containing [K03217]
Acav_3604: preprotein translocase, SecA subunit [K03070; EC 7.4.2.8]
Acav_3763: Protein-export protein secB [K03071]
Acav_0802: signal recognition particle protein [K03106; EC 3.6.5.4]
ffs (Acav_R0037): SRP RNA; RNA component of signal recognition particle [K01983]
Acav_3781: signal recognition particle-docking protein FtsY [K03110]
Acav_1024: twin-arginine translocation protein, TatA/E family subunit [K03116]
Acav_1025: twin-arginine translocation protein, TatB subunit [K03117]
Acav_1026: Sec-independent protein translocase, TatC subunit [K03118]
Acav_1208: signal peptidase I [K03100; EC 3.4.21.89]
Acav_3321: lipoprotein signal peptidase [K03101; EC 3.4.23.36]

The pathway described above: Protein export - Paracidovorax avenae
KEGG pathway aaa03060
Class: Genetic Information Processing > Folding, sorting and degradation

The protein export is the active transport of proteins from the cytoplasm to the exterior of the cell, or to the periplasmic compartment in Gram-negative bacteria. The sec dependent pathway is the general protein export system that transports newly synthesized proteins into or across the cell membrane. The translocation channel is formed from a conserved trimeric membrane protein complex, called the Sec61/SecY complex. The twin-arginine translocation (Tat) pathway is another protein transport system that transports folded proteins in bacteria, archaea, and chloroplasts. Many Tat systems comprise three functionally different membrane proteins, TatA, TatB, and TatC, but TatA and TatE seem to have overlapping functions, with TatA having by far the more important role.
